Tetrahydrofolate biosynthesis in Duncaniella dubosii

Class: Cofactor biosynthesis. Proteins placed by automatic annotation (unreviewed entries).

Sub-pathway: 2-amino-4-hydroxy-6-hydroxymethyl-7,8-dihydropteridine diphosphate from 7,8-dihydroneopterin triphosphate
Step 3 of 4: dihydroneopterin aldolase (EC 4.1.2.25). Genes: folB (E7747_12660, A0A4V1D3H8)
  7,8-dihydroneopterin = 6-hydroxymethyl-7,8-dihydropterin + glycolaldehyde [RHEA:10540]

Sub-pathway: 7,8-dihydrofolate from 2-amino-4-hydroxy-6-hydroxymethyl-7,8-dihydropteridine diphosphate and 4-aminobenzoate
Step 1 of 2: dihydropteroate synthase (EC 2.5.1.15). Genes: folP (E7747_13195, A0A4V1D3I7)
  (7,8-dihydropterin-6-yl)methyl diphosphate + 4-aminobenzoate = 7,8-dihydropteroate + diphosphate [RHEA:19949]

Sub-pathway: 5,6,7,8-tetrahydrofolate from 7,8-dihydrofolate
Step 1 of 1: dihydrofolate reductase (EC 1.5.1.3). Genes: E7747_11880 (A0A4P7W4T9)
  (6S)-5,6,7,8-tetrahydrofolate + NADP(+) = 7,8-dihydrofolate + NADPH + H(+) [RHEA:15009]

Not placed at a step:
Other members. Genes: E7747_06260 (A0A4P7W2A0), E7747_11920 (A0A4P7W5V8)
